Cell cycle organisation > organelle division > plastid division > FtsZ ring placement > assembly factor (ARC3)
Triticum turgidum, MapMan bin assignment (PLAZA 5.0)

Identifier: 13.6.1.2.4
Parent bin: Cell cycle organisation > organelle division > plastid division > FtsZ ring placement

Genes assigned to this bin (2):
- TRITD5Bv1G185670
- TRITD5Av1G193280
